(R)-pantothenate biosynthesis in Suillus luteus UH-Slu-Lm8-n1

Class: Cofactor biosynthesis. Proteins placed by automatic annotation (unreviewed entries).

Sub-pathway: (R)-pantoate from 3-methyl-2-oxobutanoate
Step 1 of 2: 3-methyl-2-oxobutanoate hydroxymethyltransferase (EC 2.1.2.11). Genes: CY34DRAFT_812351 (A0A0D0AAR3)
  (6R)-5,10-methylene-5,6,7,8-tetrahydrofolate + 3-methyl-2-oxobutanoate + H2O = 2-dehydropantoate + (6S)-5,6,7,8-tetrahydrofolate [RHEA:11824]

Sub-pathway: (R)-pantothenate from (R)-pantoate and beta-alanine
Step 1 of 1: pantoate--beta-alanine ligase (AMP-forming) (EC 6.3.2.1). Genes: CY34DRAFT_809330 (A0A0C9ZLR0)
  (R)-pantoate + beta-alanine + ATP = (R)-pantothenate + AMP + diphosphate + H(+) [RHEA:10912]
